Organism: Aegilops tauschii
Source: MapMan bin assignment (PLAZA 5.0)

Genes assigned to this bin (2):
- AET4Gv20089500
- AET5Gv20000500

MapMan bin: RNA processing > pre-mRNA splicing > spliceosome-associated non-snRNP factor activities > splicing regulatory kinase (PRP4K)
Identifier: 16.2.6.8
Parent bin: RNA processing > pre-mRNA splicing > spliceosome-associated non-snRNP factor activities
